A KEGG organism pathway
Organism: Paraburkholderia aromaticivorans (Prokaryotes > Bacteria > Betaproteobacteria > Paraburkholderia)
Genes are placed on KEGG's reference pathway by orthology. The organism may not use every step.

[Reactions]
  Furfural => 2-Furoate. Furfural + H2O + Oxygen <=> 2-Furoate + Hydrogen peroxide (R10212). Catalysed by 5-(hydroxymethyl)furfural/furfural oxidase: CJU94_31765, CJU94_33585.
  2-Furoate => 2-Furoyl-CoA. ATP + 2-Furoate + CoA <=> AMP + Diphosphate + 2-Furoyl-CoA (R02986, EC 6.2.1.31). Catalysed by 2-furoate---CoA ligase: CJU94_33595.
  2-Furoyl-CoA => S-(5-Hydroxy-2-furoyl)-CoA. 2-Furoyl-CoA + Acceptor + H2O <=> S-(5-Hydroxy-2-furoyl)-CoA + Reduced acceptor (R02987, EC 1.3.99.8). Catalysed by 2-furoyl-CoA dehydrogenase large subunit: CJU94_33610; 2-furoyl-CoA dehydrogenase FAD binding subunit: CJU94_33605; 2-furoyl-CoA dehydrogenase 2Fe-2S iron sulfur subunit: CJU94_33600.
  2-Oxoglutaryl-CoA => 2-Oxoglutarate. 2-Oxoglutaryl-CoA + H2O <=> 2-Oxoglutarate + CoA (R10210). Catalysed by 2-oxoglutaroyl-CoA hydrolase: CJU94_33590.
  5-Hydroxymethyl-2-furaldehyde => 2,5-Furandicarboxylate. 5-Hydroxymethyl-2-furaldehyde + 3 Oxygen + 2 H2O <=> 2,5-Furandicarboxylate + 3 Hydrogen peroxide (R10858, EC 1.1.3.47). Catalysed by 5-(hydroxymethyl)furfural/furfural oxidase: CJU94_31765, CJU94_33585.
  2,5-Furandicarboxylate => 2-Furoate. 2,5-Furandicarboxylate <=> 2-Furoate + CO2 (R10213). Catalysed by 2,5-furandicarboxylate decarboxylase 1: CJU94_33620; 2,5-furandicarboxylate decarboxylase 2: CJU94_33615, CJU94_39125.

This pathway is Furfural degradation - Paraburkholderia aromaticivorans.
KEGG pathway parb00365
Class: Metabolism > Xenobiotics biodegradation and metabolism
